MapMan bin: RNA biosynthesis > organelle machinery > transcriptional regulation > transcription factor (mTERF)
Species: Lupinus albus
Database: MapMan bin assignment (PLAZA 5.0)
Identifier: 15.6.2.2
Parent bin: RNA biosynthesis > organelle machinery > transcriptional regulation

Genes assigned to this bin (33):
- Lalb_Chr02g0148761
- Lalb_Chr02g0157831
- Lalb_Chr03g0025671
- Lalb_Chr03g0040671
- Lalb_Chr04g0247971
- Lalb_Chr04g0250181
- Lalb_Chr04g0250191
- Lalb_Chr04g0259611
- Lalb_Chr05g0222181
- Lalb_Chr06g0162071
- Lalb_Chr07g0194461
- Lalb_Chr08g0232861
- Lalb_Chr08g0232871
- Lalb_Chr08g0233421
- Lalb_Chr08g0239621
- Lalb_Chr09g0328551
- Lalb_Chr10g0103071
- Lalb_Chr11g0068081
- Lalb_Chr11g0073211
- Lalb_Chr12g0196531
- Lalb_Chr12g0210631
- Lalb_Chr13g0290471
- Lalb_Chr13g0303691
- Lalb_Chr13g0303781
- Lalb_Chr16g0387491
- Lalb_Chr17g0340801
- Lalb_Chr17g0348161
- Lalb_Chr18g0051771
- Lalb_Chr18g0051821
- Lalb_Chr18g0052931
- Lalb_Chr20g0121141
- Lalb_Chr24g0392721
- Lalb_Chr25g0284751
